# Teichoic acid biosynthesis - Serratia symbiotica
KEGG pathway ssz00552
Organism: Serratia symbiotica (Prokaryotes > Bacteria > Enterobacteria > Serratia)
Derived from the reference map by orthology, which does not show that the pathway is active here.
Class: Metabolism > Glycan biosynthesis and metabolism

Teichoic acids (TAs) are a class of cell surface glycopolymers found in the cell wall of Gram-positive bacteria. They are anionic polymers consisting of glycerol phosphate (GroP) or ribitol phosphate (RboP) repeat units linked by phosphodiester bonds. There are two types of teichoic acids: wall teichoic acid (WTA), which is attached to peptidoglycan by a disaccharide linkage unit, and lipoteichoic acid (LTA), which is attached to the plasma membrane by the Glc-DAG anchor. The repat units of both WTA and LTA may further be modified by glycosyl residues and/or D-alanine esters, generating structural variations.

Reactions:
  di-trans,poly-cis-Undecaprenyl diphosphate => di-trans,poly-cis-Undecaprenyl phosphate. di-trans,poly-cis-Undecaprenyl diphosphate + H2O <=> di-trans,poly-cis-Undecaprenyl phosphate + Orthophosphate (R05627, EC 3.6.1.27). Catalysed by undecaprenyl-diphosphatase: bacA (SCc_527).
